D-ribose degradation in Entomobacter blattae

Class: Carbohydrate metabolism. Proteins placed by automatic annotation (unreviewed entries).

Sub-pathway: D-ribose 5-phosphate from beta-D-ribopyranose
Step 2 of 2: ribokinase (EC 2.7.1.15). Genes: rbsK (JGUZn3_21580, A0A7H1NUA0)
  D-ribose + ATP = D-ribose 5-phosphate + ADP + H(+) [RHEA:13697]
